676717850 targets
Sisymbrium irio, PlantRegMap

Method: promoter motif matches that lie in conserved elements or pass the FunTFBS conservation filter

Targets with a functional binding site (FunTFBS) (76):
676762528, 676788054, 676731886, 676792746, 676736396, 676731416, 676766372, 676743324, 676768186, 676765798, 676789430, 676757522, 676766370, 676736358, 676764948, 676778936, 676780128, 676782116, 676736394, 676789394, 676733542, 676744832, 676774992, 676712762, 676742354,
676751752, 676779250, 676727182, 676731100, 676764394, 676758894, 676731420, 676726832, 676746088, 676742338, 676726834, 676747520, 676715906, 676790164, 676757420, 676757378, 676727180, 676750664, 676746130, 676729308, 676752060, 676756110, 676729186, 676752870, 676769066,
676758896, 676739470, 676794046, 676780636, 676724136, 676724198, 676761226, 676786734, 676740052, 676709846, 676782870, 676709688, 676718004, 676768202, 676720850, 676722982, 676750692, 676735446, 676779840, 676779620, 676788532, 676721344, 676715178, 676736816, 676750662,
676729154

Targets with a motif in a conserved element (389):
676761212 676750598 676760626 676716294 676756386 676739868 676764300 676710438 676719472 676757326 676714314 676790248 676745710 676736130 676737778 676759744 676752792 676776788 676747062 676741914 676758252 676732964 676723554 676723392 676709884
676762202 676782548 676743402 676754896 676733642 676741186 676765868 676762356 676789288 676788688 676721780 676731150 676788540 676765734 676772358 676774636 676759422 676776918 676767576 676743020 676757442 676719358 676723074 676709424 676709630
676730696 676762654 676787976 676770600 676772206 676756088 676742848 676726876 676723270 676716364 676743376 676724346 676719324 676740672 676757748 676713292 676789322 676720542 676732330 676727500 676752856 676741436 676754870 676716650 676777810
676734768 676761508 676788000 676713426 676734604 676749662 676720980 676727076 676733716 676718258 676708890 676786084 676749882 676767238 676772178 676752222 676759166 676766298 676763212 676760566 676743812 676720366 676755358 676709390 676776344
676769756 676753760 676735900 676747164 676745360 676786834 676726030 676769310 676720948 676753762 676773756 676752444 676739800 676730076 676743420 676721318 676790908 676783720 676755902 676764304 676725722 676763574 676748808 676711524 676726550
676727104 676743610 676776966 676757302 676744856 676740266 676772820 676749394 676784720 676749938 676762750 676789616 676738016 676759808 676746418 676751806 676743372 676720624 676794570 676728542 676717442 676737724 676720966 676723594 676774298
676760834 676756398 676717784 676766302 676739618 676764352 676762080 676770180 676775832 676715070 676708940 676712678 676717420 676743938 676712260 676788188 676751058 676708342 676753704 676735552 676752032 676772250 676763644 676734324 676747492
676754708 676753340 676771552 676794228 676781946 676782088 676743194 676711210 676731036 676733584 676772180 676728736 676740676 676727028 676738908 676766054 676734728 676754836 676759218 676724698 676714772 676740012 676736132 676730046 676743944
676766258 676792538 676759754 676791668 676762492 676721194 676713604 676743418 676755668 676740478 676731074 676744166 676777706 676742166 676784578 676722070 676780178 676753518 676715242 676715492 676786406 676745420 676714822 676723324 676737502
676792614 676709598 676742302 676754604 676752210 676714824 676728588 676737330 676755278 676791064 676751120 676732108 676708166 676743548 676758852 676777662 676780626 676764398 676738056 676781906 676721372 676792652 676717868 676724510 676734886
676753854 676785914 676749650 676729268 676718198 676721566 676790132 676751064 676737732 676779748 676708018 676716932 676721690 676749702 676727810 676726966 676709708 676735004 676751046 676734368 676741372 676732962 676759314 676782692 676718008
676773730 676708864 676785948 676746770 676718958 676750298 676721090 676746584 676760628 676719662 676729640 676752212 676788544 676773628 676767216 676747860 676766488 676743996 676710060 676749828 676783466 676742858 676753430 676760832 676718280
676770570 676755272 676746052 676755042 676774732 676710628 676733866 676781590 676713352 676778002 676745666 676777984 676744264 676784256 676730806 676724748 676734832 676737874 676754296 676757696 676724146 676763442 676780244 676724324 676759136
676744320 676752384 676753108 676751324 676729560 676757058 676762652 676788620 676734024 676724342 676782288 676783370 676758464 676792592 676717786 676762082 676759810 676749944 676720946 676737948 676794212 676712732 676735688 676758640 676713828
676747060 676781610 676735930 676772746 676789606 676749122 676786124 676713164 676737774 676785006 676711522 676724384 676749180 676734744 676755570 676787898 676718952 676753876 676789518 676751394 676732990 676712578 676713646 676744098 676742462
676753410 676732110 676710088 676785710 676754958 676789582 676720644 676785254 676732310 676784214 676723566 676789244 676788556 676742542
